EMBL GEMs Apibacter mensalis R 53146: Glycine, serine, alanine, and threonine metabolism
Organism: Apibacter mensalis R 53146
4 reactions and 3 genes.
The model file names no subsystems; reactions are grouped by the subsystem or pathway that their identifiers have in BiGG, VMH, KEGG or MetaCyc, so a group may be only a fragment of its pathway.

- L-2-Amino-3-oxobutanoate + CoA => Acetyl-CoA + Glycine in the cytosol. Glycine C acetyltransferase  irreversible (EC 2.3.1.37), encoded by WP_055425218.1.
- L-Homoserine + NAD+ <=> L-Aspartate 4-semialdehyde + H+ + NADH in the cytosol. HSDx (EC 1.1.1.3), encoded by WP_055425687.1.
- L-Allo-threonine => Acetaldehyde + Glycine in the cytosol. L-allo-Threonine Aldolase (EC 4.1.2.5), encoded by WP_055425257.1.
- L-Threonine => Acetaldehyde + Glycine in the cytosol. Threonine aldolase (EC 4.1.2.5), encoded by WP_055425257.1.

Genes: WP_055425218.1, WP_055425687.1, WP_055425257.1